Cell division > cell cycle organisation > chromatin condensation > condensin I/II complex > component CAP-C/SMC4
Spirodela polyrhiza, MapMan bin assignment (MapMan store resource 545)

Identifier: 13.2.2.1.1
Parent bin: Cell division > cell cycle organisation > chromatin condensation > condensin I/II complex

Genes assigned to this bin (1):
- spipo5g0034600
